Ribosome - Strawberry lethal yellows phytoplasma (CPA)
KEGG pathway nzs03010
Organism: Strawberry lethal yellows phytoplasma (CPA) (Prokaryotes > Bacteria > Mycoplasmatota > Phytoplasma)
Derived from the reference map by orthology, which does not show that the pathway is active here.
Class: Genetic Information Processing > Translation

Genes:
SLY_1141: 16S ribosomal RNA [K01977]
SLY_1167: 16S ribosomal RNA [K01977]
SLY_1139: 23S ribosomal RNA [K01980]
SLY_1165: 23S ribosomal RNA [K01980]
SLY_1138: 5S ribosomal RNA [K01985]
SLY_1164: 5S ribosomal RNA [K01985]
rpsB (SLY_0308): 30S ribosomal protein S2 [K02967]
rpsC (SLY_0382): 30S ribosomal protein S3 [K02982]
rpsD (SLY_0097): 30S ribosomal protein S4 [K02986]
rpsE (SLY_0371): 30S ribosomal protein S5 [K02988]
rpsF (SLY_0892): 30S ribosomal protein S6 [K02990]
rpsG (SLY_0471): 30S ribosomal protein S7 [K02992]
rpsH (SLY_0374): 30S ribosomal protein S8 [K02994]
rpsI (SLY_0283): 30S ribosomal protein S9 [K02996]
rpsJ (SLY_0389): 30S ribosomal protein S10 [K02946]
rpsK (SLY_0362): 30S ribosomal protein S11 [K02948]
rpsL (SLY_0472): 30S ribosomal protein S12 [K02950]
rpsM (SLY_0363): 30S ribosomal protein S13 [K02952]
rpsN2 (SLY_0375): 30S ribosomal protein S14-2 [K02954]
rpsO (SLY_0280): 30S ribosomal protein S15 [K02956]
rpsP (SLY_0347): 30S ribosomal protein S16 [K02959]
rpsQ (SLY_0379): 30S ribosomal protein S17 [K02961]
rpsR (SLY_0890): 30S ribosomal protein S18 [K02963]
rpsS (SLY_0384): 30S ribosomal protein S19 [K02965]
rpsT (SLY_0400): 30S ribosomal protein S20 [K02968]
rpsU (SLY_0425): 30S ribosomal protein S21 [K02970]
rplA (SLY_0477): 50S ribosomal protein L1 [K02863]
rplB (SLY_0385): 50S ribosomal protein L2 [K02886]
rplC (SLY_0388): 50S ribosomal protein L3 [K02906]
rplD (SLY_0387): 50S ribosomal protein L4 [K02926]
rplE (SLY_0376): 50S ribosomal protein L5 [K02931]
rplF (SLY_0373): 50S ribosomal protein L6 [K02933]
rplJ (SLY_0476): 50S ribosomal protein L10 [K02864]
rplK (SLY_0478): 50S ribosomal protein L11 [K02867]
rplL (SLY_0475): 50S ribosomal protein L7/L12 [K02935]
rplM (SLY_0282): 50S ribosomal protein L13 [K02871]
rplN (SLY_0378): 50S ribosomal protein L14 [K02874]
rplO (SLY_0369): 50S ribosomal protein L15 [K02876]
rplP (SLY_0381): 50S ribosomal protein L16 [K02878]
rplQ (SLY_0360): 50S ribosomal protein L17 [K02879]
rplR (SLY_0372): 50S ribosomal protein L18 [K02881]
rplS (SLY_0345): 50S ribosomal protein L19 [K02884]
rplT (SLY_0790): 50S ribosomal protein L20 [K02887]
rplU (SLY_0395): 50S ribosomal protein L21 [K02888]
rplV (SLY_0383): 50S ribosomal protein L22 [K02890]
rplW (SLY_0386): 50S ribosomal protein L23 [K02892]
rplX (SLY_0377): 50S ribosomal protein L24 [K02895]
rpmA (SLY_0393): 50S ribosomal protein L27 [K02899]
rpmB (SLY_0547): 50S ribosomal protein L28 [K02902]
rpmC (SLY_0380): 50S ribosomal protein L29 [K02904]
rpmD (SLY_0370): 50S ribosomal protein L30 [K02907]
rpmE (SLY_0546): 50S ribosomal protein L31 [K02909]
rpmF (SLY_0390): 50S ribosomal protein L32 [K02911]
rpmG (SLY_0494): 50S ribosomal protein L33 [K02913]
rpmH (SLY_0490): 50S ribosomal protein L34 [K02914]
rpmI (SLY_0789): 50S ribosomal protein L35 [K02916]
rpmJ (SLY_0364): 50S ribosomal protein L36 [K02919]
